# Asb17
Organism: Mus musculus (translated from human by orthology)
Identifier: Q8VHP9
Protein name: Ankyrin repeat and SOCS box protein 17

Regulation collected from pathway and interaction resources:
- E2f4 (Transcription factor E2F4) regulates transcription of Asb17 [HTRIdb; PMID 17531812]